Protoporphyrin-IX biosynthesis in Loxia curvirostra

Class: Porphyrin-containing compound metabolism. Proteins placed by automatic annotation (unreviewed entries).

Sub-pathway: 5-aminolevulinate from glycine
Step 1 of 1: 5-aminolevulinate synthase (EC 2.3.1.37). Genes: Alas1 (LOXCUR_R09332, A0A7K7J5I4)
  succinyl-CoA + glycine + H(+) = 5-aminolevulinate + CO2 + CoA [RHEA:12921]

Sub-pathway: coproporphyrinogen-III from 5-aminolevulinate
Step 1 of 4: porphobilinogen synthase (EC 4.2.1.24). Genes: Alad (LOXCUR_R00364, A0A7K7IRJ9)
  2 5-aminolevulinate = porphobilinogen + 2 H2O + H(+) [RHEA:24064]
Step 2 of 4: hydroxymethylbilane synthase (EC 2.5.1.61). Genes: Hmbs (LOXCUR_R10043, A0A7K7I6W0)
  4 porphobilinogen + H2O = hydroxymethylbilane + 4 NH4(+) [RHEA:13185]
Step 3 of 4: uroporphyrinogen-III synthase (EC 4.2.1.75). Genes: Uros (LOXCUR_R05715, A0A7K7IFP2)
  hydroxymethylbilane = uroporphyrinogen III + H2O [RHEA:18965]
Step 4 of 4: uroporphyrinogen decarboxylase (EC 4.1.1.37). Genes: Urod (LOXCUR_R03637, A0A7K7IJC7)
  uroporphyrinogen III + 4 H(+) = coproporphyrinogen III + 4 CO2 [RHEA:19865]
  uroporphyrinogen I + 4 H(+) = coproporphyrinogen I + 4 CO2 [RHEA:31239]

Sub-pathway: protoporphyrinogen-IX from coproporphyrinogen-III (O2 route)
Step 1 of 1: coproporphyrinogen oxidase (EC 1.3.3.3). Genes: Cpox (LOXCUR_R12281, A0A7K7J8V7)
  coproporphyrinogen III + O2 + 2 H(+) = protoporphyrinogen IX + 2 CO2 + 2 H2O [RHEA:18257]
